Styrene degradation - Mycobacterium gallinarum
KEGG pathway mgau00643
Organism: Mycobacterium gallinarum (Prokaryotes > Bacteria > Actinomycetota > Mycobacterium)
Projected from a reference pathway through KEGG orthologs, so not all of it need apply to this organism.
Class: Metabolism > Xenobiotics biodegradation and metabolism

## Reactions
- Homogentisate => 4-Maleylacetoacetate. Homogentisate + Oxygen <=> 4-Maleylacetoacetate (R02519, EC 1.13.11.5). Catalysed by homogentisate 1,2-dioxygenase: hmgA (MGALJ_59440).
- Acrylonitrile => Acrylamide. Acrylamide <=> Acrylonitrile + H2O (R05379, EC 4.2.1.84). Catalysed by nitrile hydratase subunit alpha: nthA (MGALJ_11290); nitrile hydratase subunit beta: MGALJ_11300, MGALJ_56060.
- Acrylamide => Acrylic acid. Acrylic acid + Ammonia <=> Acrylamide + H2O (R05551, EC 3.5.1.4). Catalysed by amidase: MGALJ_06890, MGALJ_22050, MGALJ_26710, amiB2 (MGALJ_28000), MGALJ_35840, MGALJ_41770.
- Phenylacetaldehyde => Phenylacetic acid. Phenylacetaldehyde + NAD+ + H2O <=> Phenylacetic acid + NADH + H+ (R02536, EC 1.2.1.39). Catalysed by phenylacetaldehyde dehydrogenase: MGALJ_22420.
- Phenylacetonitrile => 2-Phenylacetamide. Phenylacetonitrile + H2O <=> 2-Phenylacetamide (R07854, EC 4.2.1.84). Catalysed by nitrile hydratase subunit alpha: nthA; nitrile hydratase subunit beta: MGALJ_11300, MGALJ_56060.
- 2-Phenylacetamide => Phenylacetic acid. 2-Phenylacetamide + H2O <=> Phenylacetic acid + Ammonia (R02540, EC 3.5.1.4). Catalysed by amidase: MGALJ_06890, MGALJ_22050, MGALJ_26710, amiB2, MGALJ_35840, MGALJ_41770.
